# RIG-I-like receptor signaling pathway - Tinamus guttatus (white-throated tinamou)
KEGG pathway tgt04622
Organism: Tinamus guttatus (white-throated tinamou) (Eukaryotes > Animals > Birds > Palaeognathae)
The steps and any description are KEGG's general ones. This genome's genes are matched to them by orthology.
Only part of this genome's gene assignments is listed here.
Class: Organismal Systems > Immune system

Specific families of pattern recognition receptors are responsible for detecting viral pathogens and generating innate immune responses. Non-self RNA appearing in a cell as a result of intracellular viral replication is recognized by a family of cytosolic RNA helicases termed RIG-I-like receptors (RLRs). The RLR proteins include RIG-I, MDA5, and LGP2 and are expressed in both immune and nonimmune cells. Upon recognition of viral nucleic acids, RLRs recruit specific intracellular adaptor proteins to initiate signaling pathways that lead to the synthesis of type I interferon and other inflammatory cytokines, which are important for eliminating viruses.

[Interactions and regulation (reference wiring, genes placed by orthology)]
* SIKE1 inhibits IKBKE.
* DDX3X binds TBK1.
* ADAR inhibits RNA.
* DHX58 activates IFIH1.
* TKFC inhibits IFIH1.
* TRADD binds TRAF3, TANK and the complex of FADD + 104574060 [RIPK1].
* TRAF3 binds TANK.
* The complex of IKBKE + TBK1 activates IRF7 by phosphorylation.
* IRF7 induces expression of IFNA7/104573472 [IFNA].
* TRAF2 activates MAP3K7.
* MAP3K7 indirectly activates NFKB1 and MAPK13 group (MAPK13, MAPK14, MAPK11, MAPK12).
* NFKB1 induces expression of IFNA7/104573472 [IFNA] and IL12A/IL12B.
* FADD activates the complex of 104577131 [CASP8]/104577132 [CASP8] + CASP10.
* The complex of 104577131 [CASP8]/104577132 [CASP8] + CASP10 indirectly activates the complex of CHUK + IKBKB.
* IKBKB phosphorylates NFKBIA.
* NFKBIA dissociates from NFKB1.
* TRAF6 activates MAP3K1.
* MAP3K1 indirectly activates NFKB1, MAPK9/MAPK8/MAPK10 and MAPK13 group.

[Genes]
* TKFC (104578829): bifunctional ATP-dependent dihydroxyacetone kinase/FAD-AMP lyase (cyclizing) [K00863; EC 2.7.1.28, 2.7.1.29, 4.6.1.15]
* FADD (104567940): FAS-associated death domain protein [K02373]
* NFKB1 (104570079): nuclear factor NF-kappa-B p105 subunit [K02580]
* 104574060: receptor-interacting serine/threonine-protein kinase 1-like [K02861; EC 2.7.11.1]
* TRADD (104574734): tumor necrosis factor receptor type 1-associated DEATH domain protein [K03171]
* TRAF2 (104573520): TNF receptor-associated factor 2 isoform X1 [K03173; EC 2.3.2.27]
* TRAF3 (104577073): TNF receptor-associated factor 3 [K03174]
* TRAF6 (104574137): TNF receptor-associated factor 6 [K03175; EC 2.3.2.27]
* 104577131: LOW QUALITY PROTEIN: caspase-8-like [K04398; EC 3.4.22.61]
* 104577132: caspase-8-like [K04398; EC 3.4.22.61]
* CASP10 (104577125): caspase-10 [K04400; EC 3.4.22.63]
* MAP3K1 (104571239): mitogen-activated protein kinase kinase kinase 1 [K04416; EC 2.7.11.25]
* MAP3K7 (104575445): mitogen-activated protein kinase kinase kinase 7 isoform X1 [K04427; EC 2.7.11.25]
* MAPK9 (104567755): mitogen-activated protein kinase 9 isoform X1 [K04440; EC 2.7.11.24]
* MAPK8 (104573205): mitogen-activated protein kinase 8 isoform X1 [K04440; EC 2.7.11.24]
* MAPK10 (104573426): mitogen-activated protein kinase 10 [K04440; EC 2.7.11.24]
* MAPK13 (104564316): mitogen-activated protein kinase 13-like [K04441; EC 2.7.11.24]
* MAPK14 (104564324): mitogen-activated protein kinase 14 [K04441; EC 2.7.11.24]
* MAPK11 (104580471): mitogen-activated protein kinase 11 [K04441; EC 2.7.11.24]
* MAPK12 (104580476): mitogen-activated protein kinase 12 [K04441; EC 2.7.11.24]
* CHUK (104567814): inhibitor of nuclear factor kappa-B kinase subunit alpha [K04467; EC 2.7.11.10]
* NFKBIA (104574504): NF-kappa-B inhibitor alpha [K04734]
* IL12A (104581103): interleukin 12A [K05406]
* TBK1 (104574964): serine/threonine-protein kinase TBK1 [K05410; EC 2.7.11.10]
* 104573472: interferon alpha [K05414]
* IFNA7 (104578601): interferon alpha [K05414]
* IL12B (104578175): interleukin 12B [K05425]
* IKBKB (104566044): inhibitor of nuclear factor kappa-B kinase subunit beta [K07209; EC 2.7.11.10]
* IKBKE (104566456): inhibitor of nuclear factor kappa-B kinase subunit epsilon [K07211; EC 2.7.11.10]
* ATG5 (104570059): autophagy-related protein 5 [K08339]
* CYLD (104568033): LOW QUALITY PROTEIN: ubiquitin carboxyl-terminal hydrolase CYLD-like [K08601; EC 3.4.19.12]
* 104580374: ubiquitin carboxyl-terminal hydrolase CYLD-like [K08601; EC 3.4.19.12]
* IRF7 (104569020): interferon regulatory factor 7 [K09447]
* PIN1 (104574534): LOW QUALITY PROTEIN: peptidyl-prolyl cis-trans isomerase NIMA-interacting 1 [K09578; EC 5.2.1.8]
* TRIM25 (104565796): E3 ubiquitin/ISG15 ligase TRIM25 [K10652; EC 2.3.2.27]
* DDX3X (104564813): ATP-dependent RNA helicase DDX3X [K11594; EC 5.6.2.7]
* IFIH1 (104581227): interferon-induced helicase C domain-containing protein 1 [K12647; EC 5.6.2.6]
* DHX58 (104581037): probable ATP-dependent RNA helicase DHX58 [K12649; EC 5.6.2.6]
* TANK (104572105): TRAF family member-associated NF-kappa-B activator [K12650]
* AZI2 (104575957): 5-azacytidine-induced protein 2 [K12651]
* NLRX1 (104572298): NLR family member X1 [K12653]
* STING1 (104573081): stimulator of interferon genes protein [K12654]
* SIKE1 (104573976): suppressor of IKK-epsilon [K12656]
* ADAR (104578290): double-stranded RNA-specific adenosine deaminase [K12968; EC 3.5.4.37]
* ZNFX1 (104576835): NFX1-type zinc finger-containing protein 1 [K27391]
